L-lysine biosynthesis via AAA pathway in Desulfotalea psychrophila LSv54

Class: Amino-acid biosynthesis. Proteins placed by automatic annotation (unreviewed entries).

Sub-pathway: L-lysine from L-alpha-aminoadipate (fungal route)
Step 3 of 3: saccharopine dehydrogenase (NAD(+), L-lysine-forming) (EC 1.5.1.7). Genes: DP1432 (Q6ANB3)
  L-saccharopine + NAD(+) + H2O = L-lysine + 2-oxoglutarate + NADH + H(+) [RHEA:12440]
